Organism: Eutypa lata UCREL1. Proteins placed by automatic annotation (unreviewed entries).

Sub-pathway: sulfite from sulfate
Step 1 of 3: sulfate adenylyltransferase (EC 2.7.7.4); adenylyl-sulfate kinase (EC 2.7.1.25). Genes: MET3 (UCREL1_10300, M7SYV4)
  sulfate + ATP + H(+) = adenosine 5'-phosphosulfate + diphosphate [RHEA:18133]
  adenosine 5'-phosphosulfate + ATP = 3'-phosphoadenylyl sulfate + ADP + H(+) [RHEA:24152]
Step 2 of 3: adenylyl-sulfate kinase (EC 2.7.1.25). Genes: UCREL1_5301 (M7ST78)
  adenosine 5'-phosphosulfate + ATP = 3'-phosphoadenylyl sulfate + ADP + H(+) [RHEA:24152]

Pathway: hydrogen sulfide biosynthesis (sulfur metabolism) in Eutypa lata UCREL1.
